FMN biosynthesis in Pleionea mediterranea

Class: Cofactor biosynthesis. Proteins placed by automatic annotation (unreviewed entries).

Sub-pathway: FMN from riboflavin (ATP route)
Step 1 of 1: riboflavin kinase (EC 2.7.1.26); FAD synthase (EC 2.7.7.2). Genes: C8D97_106202 (A0A316FQM7)
  riboflavin + ATP = FMN + ADP + H(+) [RHEA:14357]
  FMN + ATP + H(+) = FAD + diphosphate [RHEA:17237]
